Roseitalea-porphyridii (paromita98/RECONSTRUCTION-OF-GENOME-SCALE-METABOLIC-MODEL): 2-deoxy-D-ribose degradation I
Organism: Roseitalea porphyridii
3 reactions.

1. 2-deoxy-D-ribose-5-phosphate acetaldehyde-lyase (D-glyceraldehyde-3-phosphate-forming), EC 4.1.2.4
   deoxyribose-5-phosphate <=> Acetaldehyde + Glyceraldehyde3-phosphate  (cytosol)

2. acetaldehyde:NAD+ oxidoreductase (CoA-acetylating), EC 1.2.1.10
   NAD + CoA + Acetaldehyde <=> H+ + NADH + Acetyl-CoA  (cytosol)

3. butanal:NAD+ oxidoreductase (CoA-acylating), EC 1.2.1.10
   NAD + CoA + Butanal <=> H+ + NADH + Butyryl-CoA  (cytosol)